Methylglyoxal degradation in Falsochrobactrum ovis

Class: Secondary metabolite metabolism. Proteins placed by automatic annotation (unreviewed entries).

Sub-pathway: (R)-lactate from methylglyoxal
Step 2 of 2: hydroxyacylglutathione hydrolase (EC 3.1.2.6). Genes: gloB (C7374_101101, A0A364JYI9)
  an S-(2-hydroxyacyl)glutathione + H2O = a 2-hydroxy carboxylate + glutathione + H(+) [RHEA:21864]
